Pathway: Glycerophospholipid metabolism - Nocardia mangyaensis
KEGG pathway nsl00564
Organism: Nocardia mangyaensis (Prokaryotes > Bacteria > Actinomycetota > Nocardia)
Projected from a reference pathway through KEGG orthologs, so not all of it need apply to this organism.
Class: Metabolism > Lipid metabolism

Phosphatidylethanolamine (PE) biosynthesis, PA => PS => PE (module M00093, complete in this genome)
(1) Phosphatidate => CDP-diacylglycerol. CTP + Phosphatidate <=> Diphosphate + CDP-diacylglycerol (R01799, EC 2.7.7.41). Catalysed by phosphatidate cytidylyltransferase: BOX37_21505.
(2) CDP-diacylglycerol => Phosphatidylserine. CDP-diacylglycerol + L-Serine <=> CMP + Phosphatidylserine (R01800, EC 2.7.8.8). Catalysed by CDP-diacylglycerol---serine O-phosphatidyltransferase: BOX37_30265.
(3) Phosphatidylserine => Phosphatidylethanolamine. Phosphatidylserine <=> Phosphatidylethanolamine + CO2 (R02055, EC 4.1.1.65). Catalysed by phosphatidylserine decarboxylase: BOX37_30270.

Further reactions
  1,2-Diacyl-sn-glycerol => Phosphatidate. ATP + 1,2-Diacyl-sn-glycerol <=> ADP + Phosphatidate (R02240, EC 2.7.1.107). Catalysed by diacylglycerol kinase (ATP): BOX37_06670.
  sn-Glycero-3-phosphocholine => sn-Glycerol 3-phosphate + Choline. sn-Glycero-3-phosphocholine + H2O <=> Choline + sn-Glycerol 3-phosphate (R01030, EC 3.1.4.46). Catalysed by glycerophosphoryl diester phosphodiesterase: BOX37_00445.
  sn-Glycerol 3-phosphate <=> Glycerone phosphate. sn-Glycerol 3-phosphate + NAD+ <=> Glycerone phosphate + NADH + H+ (R00842, EC 1.1.1.94). Catalysed by glycerol-3-phosphate dehydrogenase (NAD(P)+): BOX37_21870.
  1-Acyl-sn-glycerol 3-phosphate => Phosphatidate. Phosphatidate + CoA <=> 1-Acyl-sn-glycerol 3-phosphate + Acyl-CoA (R02241, EC 2.3.1.51). Catalysed by 1-acyl-sn-glycerol-3-phosphate acyltransferase: BOX37_08840.
  sn-Glycerol 3-phosphate <=> Glycerone phosphate. sn-Glycerol 3-phosphate + NADP+ <=> Glycerone phosphate + NADPH + H+ (R00844, EC 1.1.1.94). Catalysed by glycerol-3-phosphate dehydrogenase (NAD(P)+): BOX37_21870.
  sn-Glycerol 3-phosphate <=> Glycerone phosphate. sn-Glycerol 3-phosphate + FAD <=> Glycerone phosphate + FADH2 (R00848, EC 1.1.5.3). Catalysed by glycerol-3-phosphate dehydrogenase: BOX37_04550, BOX37_04795, BOX37_06655.
  sn-Glycerol 3-phosphate => 1-Acyl-sn-glycerol 3-phosphate. sn-Glycerol 3-phosphate + Acyl-CoA <=> 1-Acyl-sn-glycerol 3-phosphate + CoA (R00851, EC 2.3.1.15). Catalysed by glycerol-3-phosphate O-acyltransferase: BOX37_02950.
  Ethanolamine <=> Acetaldehyde. Ethanolamine <=> Acetaldehyde + Ammonia (R00749, EC 4.3.1.7). Catalysed by ethanolamine ammonia-lyase large subunit: BOX37_25915; ethanolamine ammonia-lyase small subunit: BOX37_25920.
  sn-Glycero-3-phosphoethanolamine => Ethanolamine + sn-Glycerol 3-phosphate. sn-Glycero-3-phosphoethanolamine + H2O <=> Ethanolamine + sn-Glycerol 3-phosphate (R01470, EC 3.1.4.46). Catalysed by glycerophosphoryl diester phosphodiesterase: BOX37_00445.
  CDP-diacylglycerol => Phosphatidylglycerophosphate. CDP-diacylglycerol + sn-Glycerol 3-phosphate <=> CMP + Phosphatidylglycerophosphate (R01801, EC 2.7.8.5). Catalysed by CDP-diacylglycerol---glycerol-3-phosphate 3-phosphatidyltransferase: BOX37_20905.
  CDP-diacylglycerol + Phosphatidylglycerol => Cardiolipin. Phosphatidylglycerol + CDP-diacylglycerol <=> Cardiolipin + CMP (R02030, EC 2.7.8.41). Catalysed by cardiolipin synthase (CMP-forming): BOX37_15360.

Modules complete in this genome
  Phosphatidylethanolamine (PE) biosynthesis, PA => PS => PE (M00093)
